GMP biosynthesis in Deinococcus cellulosilyticus NBRC 106333 = KACC 11606

Class: Purine metabolism. Proteins placed by automatic annotation (unreviewed entries).

Sub-pathway: GMP from XMP (L-Gln route)
Step 1 of 1: GMP synthase (glutamine-hydrolyzing) (EC 6.3.5.2). Genes: guaA (DC3_10070, A0A511MXN5)
  XMP + L-glutamine + ATP + H2O = GMP + L-glutamate + AMP + diphosphate + 2 H(+) [RHEA:11680]
